Organism: Cladophialophora immunda. Proteins placed by automatic annotation (unreviewed entries).

Sub-pathway: L-serine from 3-phospho-D-glycerate
Step 1 of 3: phosphoglycerate dehydrogenase (EC 1.1.1.95). Genes: PV07_05391 (A0A0D2CHE2)
  (2R)-3-phosphoglycerate + NAD(+) = 3-phosphooxypyruvate + NADH + H(+) [RHEA:12641]
Step 1 of 3: phosphoglycerate dehydrogenase (EC 1.1.1.95); 2-oxoglutarate reductase (EC 1.1.1.399). Genes: PV07_06561 (A0A0D2C6F0)
  (2R)-3-phosphoglycerate + NAD(+) = 3-phosphooxypyruvate + NADH + H(+) [RHEA:12641]
  (R)-2-hydroxyglutarate + NAD(+) = 2-oxoglutarate + NADH + H(+) [RHEA:49612]
Step 2 of 3: phosphoserine transaminase (EC 2.6.1.52). Genes: PV07_06765 (A0A0D2CTQ5)
  O-phospho-L-serine + 2-oxoglutarate = 3-phosphooxypyruvate + L-glutamate [RHEA:14329]
  4-(phosphooxy)-L-threonine + 2-oxoglutarate = (R)-3-hydroxy-2-oxo-4-phosphooxybutanoate + L-glutamate [RHEA:16573]

Not placed at a step:
Other members. Genes: PV07_03354 (A0A0D2B263)

Pathway: L-serine biosynthesis (amino-acid biosynthesis) in Cladophialophora immunda.
